Nucleotide excision repair - Cyclobacterium xiamenense
KEGG pathway cxi03420
Organism: Cyclobacterium xiamenense (Prokaryotes > Bacteria > Bacteroidota > Cyclobacterium)
Projected from a reference pathway through KEGG orthologs, so not all of it need apply to this organism.
Only part of this genome's gene assignments is listed here.
Class: Genetic Information Processing > Replication and repair

Nucleotide excision repair (NER) is a mechanism to recognize and repair bulky DNA damage caused by compounds, environmental carcinogens, and exposure to UV-light. In humans hereditary defects in the NER pathway are linked to at least three diseases: xeroderma pigmentosum (XP), Cockayne syndrome (CS), and trichothiodystrophy (TTD). The repair of damaged DNA involves at least 30 polypeptides within two different sub-pathways of NER known as transcription-coupled repair (TCR-NER) and global genome repair (GGR-NER). TCR refers to the expedited repair of lesions located in the actively transcribed strand of genes by RNA polymerase II (RNAP II). In GGR-NER the first step of damage recognition involves XPC-hHR23B complex together with XPE complex (in prokaryotes, uvrAB complex). The following steps of GGR-NER and TCR-NER are similar.

Genes
ligA (ABWH99_12590): DNA ligase (NAD+) [K01972; EC 6.5.1.2]
polA (ABWH99_03965): DNA polymerase I [K02335; EC 2.7.7.7]
uvrA (ABWH99_01810): excinuclease ABC subunit A [K03701]
uvrA (ABWH99_23515): excinuclease ABC subunit A [K03701]
uvrC (ABWH99_04390): excinuclease ABC subunit C [K03703]
mfd (ABWH99_00490): transcription-repair coupling factor (superfamily II helicase) [K03723; EC 5.6.2.4]
